Siroheme biosynthesis in Vibrio brasiliensis LMG 20546

Class: Porphyrin-containing compound metabolism. Proteins placed by automatic annotation (unreviewed entries).

Sub-pathway: sirohydrochlorin from precorrin-2
Step 1 of 1: precorrin-2 dehydrogenase (EC 1.3.1.76). Genes: VIBR0546_00055 (E8LSR7)
  precorrin-2 + NAD(+) = sirohydrochlorin + NADH + 2 H(+) [RHEA:15613]

Not placed at a step:
Other members. Genes: VIBR0546_03887 (E8LRV5), VIBR0546_00635 (E8LT33), VIBR0546_13600 (E8LU41)
